One subsystem of AGORA2 Citrobacter koseri ATCC BAA 895, a genome-scale metabolic model of Citrobacter koseri ATCC BAA 895, version 2.01: 11 reactions and 19 genes.

1. S Propane 1 2 diol dehydratase, EC 4.2.1.28
   (S)-propane-1,2-diol → Water + Propanal  (cytosol)
   Genes: 6666666.58943.peg.698 or 6666666.58943.peg.700 or 6666666.58943.peg.699

2. 1,3-propanediol dehydrogenase, EC 1.1.1.202
   3-Hydroxypropanal + proton + Nicotinamide adenine dinucleotide - reduced → Propane-1,3-diol + Nicotinamide adenine dinucleotide  (cytosol)

3. Acetoacetyl Coenzyme A:Acetate Coa-Transferase, EC 6.2.1.16
   Acetoacetate + ATP + Coenzyme A → Acetoacetyl-CoA + AMP + Diphosphate  (cytosol)
   Genes: 6666666.58943.peg.1020 or 6666666.58943.peg.760

4. 2-Oxobutanoate formate lyase, EC 2.3.1.54
   2-Oxobutanoate + Coenzyme A → Formate + Propanoyl-CoA  (cytosol)
   Genes: (6666666.58943.peg.1966 or 6666666.58943.peg.174 or 6666666.58943.peg.1863 or 6666666.58943.peg.2620 or 6666666.58943.peg.3891) or 6666666.58943.peg.3891

5. 2-Methylcitrate Synthase, EC 2.3.3.5
   Water + Oxaloacetate + Propanoyl-CoA → 2-methylcitrate(3-) + Coenzyme A + proton  (cytosol)
   Genes: 6666666.58943.peg.2437

6. 2-methylcitrate dehydratase, EC 4.2.1.79
   2-methylcitrate(3-) → (Z)-but-2-ene-1,2,3-tricarboxylate + Water  (cytosol)
   Genes: 6666666.58943.peg.2436

7. 2-methylisocitrate dehydratase, EC 4.2.1.99
   (Z)-but-2-ene-1,2,3-tricarboxylate + Water → (2S,3R)-3-hydroxybutane-1,2,3-tricarboxylate  (cytosol)

8. methylisocitrate lyase, EC 4.1.3.30
   (2S,3R)-3-hydroxybutane-1,2,3-tricarboxylate ⇌ Pyruvate + Succinate  (cytosol)
   Genes: 6666666.58943.peg.2438

9. Phosphate acetyltransferase, EC 2.3.1.8
   hydrogenphosphate + Propanoyl-CoA → Coenzyme A + Propanoyl phosphate  (cytosol)
   Genes: 6666666.58943.peg.432

10. Propionate kinase, EC 2.7.2.1
   ADP + Propanoyl phosphate ⇌ ATP + Propionate  (cytosol)
   Genes: 6666666.58943.peg.683 or (6666666.58943.peg.3892 or 6666666.58943.peg.433)

11. Acetate Coenzyme A Ligase (ADP-Forming), EC 6.2.1.13
   ATP + Coenzyme A + Propionate → ADP + hydrogenphosphate + Propanoyl-CoA  (cytosol)
   Genes: 6666666.58943.peg.2435 and 6666666.58943.peg.3295

Genes: 6666666.58943.peg.698, 6666666.58943.peg.700, 6666666.58943.peg.699, 6666666.58943.peg.1020, 6666666.58943.peg.760, 6666666.58943.peg.2435, 6666666.58943.peg.3295, 6666666.58943.peg.2436, 6666666.58943.peg.2438, 6666666.58943.peg.2437, 6666666.58943.peg.1966, 6666666.58943.peg.174, 6666666.58943.peg.1863, 6666666.58943.peg.2620, 6666666.58943.peg.3891, 6666666.58943.peg.683, 6666666.58943.peg.3892, 6666666.58943.peg.433, 6666666.58943.peg.432

Subsystem: Propanoate metabolism